Protein modification > glycosylation > N-linked glycosylation > oligosaccharyl transferase (OST) complex > component OST2
Lolium perenne, MapMan bin assignment (PLAZA 5.0)

Identifier: 18.1.1.5.2
Parent bin: Protein modification > glycosylation > N-linked glycosylation > oligosaccharyl transferase (OST) complex

Genes assigned to this bin (1):
- V3.Lp_chr7_0.1G246
